Alternate Carbon Metabolism in Lysobacter arseniciresistens ZS79
Subsystem of EMBL GEMs Lysobacter arseniciresistens ZS79, a genome-scale metabolic model of Lysobacter arseniciresistens ZS79. It holds 44 reactions and 37 genes.
The model file names no subsystems; reactions are grouped by the subsystem or pathway that their identifiers have in BiGG, VMH, KEGG or MetaCyc, so a group may be only a fragment of its pathway.

- 5-Dehydro-D-gluconate + H+ + NADPH ⇌ D-Gluconate + NADP+ in the cytosol. 5-dehydro-D-gluconate reductase (EC 1.1.1.69), encoded by WP_036207963.1 or WP_036213481.1.
- D-Ribulose 5-phosphate ⇌ D-Arabinose 5-phosphate in the cytosol. Arabinose-5-phosphate isomerase (EC 5.3.1.13), encoded by WP_036209250.1.
- N-acetylmuramate 6-phosphate + H2O → N-Acetyl-D-glucosamine 6-phosphate + D-Lactate in the cytosol. N-acetylmuramate 6-phosphate hydrolase (EC 4.2.1.126), no gene assigned.
- Adenosine + H2O → Adenine + D-Ribose in the cytosol. Adenosine hydrolase (EC 3.2.2.8), encoded by WP_036211430.1.
- ATP + D-Ribose → ADP + H+ + Alpha-D-Ribose 5-phosphate in the cytosol. Ribokinase (EC 2.7.1.15), encoded by WP_036207580.1.
- Alpha-D-Ribose 1-phosphate ⇌ Alpha-D-Ribose 5-phosphate in the cytosol. Phosphopentomutase (EC 5.4.2, 5.4.2.2, 5.4.2.7), encoded by WP_052101536.1.
- D-Glyceraldehyde + H+ + NADH ⇌ Glycerol + NAD+ in the cytosol. Alcohol dehydrogenase (glycerol) (EC 1.1.1.72), encoded by WP_036212270.1.
- Acetaldehyde + H2O + NAD+ → Acetate + 2 H+ + NADH in the cytosol. Aldehyde dehydrogenase (acetaldehyde, NAD) (EC 1.2.1.5), encoded by WP_036206917.1 or WP_036207960.1 or WP_036208185.1.
- Acetaldehyde + H2O + NADP+ → Acetate + 2 H+ + NADPH in the cytosol. Aldehyde dehydrogenase (acetaldehyde, NADP) (EC 1.2.1.5), encoded by WP_036208185.1.
- H2O + NADP+ + Propanal → 2 H+ + NADPH + Propionate (n-C3:0) in the cytosol. Aldehyde dehydrogenase (propanal, NADP), encoded by WP_036208185.1.
- ATP + CoA + Propionate (n-C3:0) → ADP + Phosphate + Propanoyl-CoA in the cytosol. Acetate-CoA ligase (ADP-forming) (EC 6.2.1.13), encoded by WP_036211973.1.
- H2O + Oxaloacetate + Propanoyl-CoA → 2-Methylcitrate + CoA + H+ in the cytosol. 2-methylcitrate synthase (EC 2.3.3.5), encoded by WP_036212564.1.
- 2-Methylcitrate → Cis-2-Methylaconitate + H2O in the cytosol. 2-methylcitrate dehydratase (EC 4.2.1.79), encoded by WP_036212549.1.
- Cis-2-Methylaconitate + H2O ⇌ Methylisocitrate in the cytosol. 2-methylisocitrate dehydratase (EC 4.2.1.99), encoded by WP_036212555.1 or WP_036212786.1.
- Methylisocitrate ⇌ Pyruvate + Succinate in the cytosol. Methylisocitrate lyase (EC 4.1.3.30), encoded by WP_036212567.1.
- Propanoyl-CoA + Succinate → Propionate (n-C3:0) + Succinyl-CoA in the cytosol. Propanoyl-CoA: succinate CoA-transferase (EC 2.8.3.1), encoded by WP_036207058.1.
- Succinyl-CoA → (S)-Methylmalonyl-CoA in the cytosol. Methylmalonyl-CoA mutase, encoded by WP_036206559.1.
- H+ + (S)-Methylmalonyl-CoA → CO2 + Propanoyl-CoA in the cytosol. Methylmalonyl-CoA decarboxylase (EC 4.1.1.9), no gene assigned.
- D Arabinose ⇌ D-Ribulose in the cytosol. L-fucose isomerase (EC 5.3.1.3), encoded by WP_081975021.1.
- H2O + Cyclic diguanosine monophosphate → H+ + 5-Phosphoguanylyl(3->5)guanosine in the cytosol. 3,5-cyclic-nucleotide phosphodiesterase, encoded by WP_036210873.1 or WP_036212344.1 or WP_036212771.1 or WP_052101000.1 or WP_081974618.1 or WP_081974658.1 or WP_081974925.1.
- Cytidine + H2O → Cytosine + D-Ribose in the cytosol. Cytidine hydrolase (EC 3.2.2.8), encoded by WP_036211430.1.
- D-tartrate → H2O + Oxaloacetate in the cytosol. D(-)-tartrate dehydratase (EC 4.2.1.81), encoded by WP_036209496.1.
- ATP + D-Fructose 1-phosphate → ADP + D-Fructose 1,6-bisphosphate + H+ in the cytosol. Fructose-1-phosphate kinase (EC 2.7.1.56), no gene assigned.
- Glycerol 3-phosphate + NADP+ ⇌ Dihydroxyacetone phosphate + H+ + NADPH in the cytosol. Glycerol-3-phosphate dehydrogenase (NADP) (EC 1.1.1.94), encoded by WP_052101544.1.
- Dihydroxyacetone phosphate + H2O → Dihydroxyacetone + Phosphate in the cytosol. Alkaline phosphatase (EC 3.1.3.2), encoded by WP_036208769.1.
- H2O + L-Lactaldehyde + NAD+ → 2 H+ + L-Lactate + NADH in the cytosol. Lactaldehyde dehydrogenase (EC 1.2.1.22), encoded by WP_036212270.1.
- H+ + L-Lactaldehyde + NADH ⇌ (S)-Propane-1,2-diol + NAD+ in the cytosol. Lacaldehyde reductase (S-propane-1,2-diol forming) (EC 1.1.1.77), encoded by WP_036207960.1.
- H2O + Maltoheptaose → D-Glucose + Maltohexaose in the cytosol. Maltodextrin glucosidase (maltoheptaose) (EC 3.2.1.20), encoded by WP_036213367.1.
- D-Glucose ⇌ D-Fructose in the cytosol. Xylose isomerase (EC 5.3.1.5), no gene assigned.
- H2O + Maltohexaose → D-Glucose + Maltopentaose in the cytosol. Maltodextrin glucosidase (maltohexaose) (EC 3.2.1.20), encoded by WP_036213367.1.
- H2O + Maltopentaose → D-Glucose + Maltotetraose in the cytosol. Maltodextrin glucosidase (maltopentaose) (EC 3.2.1.74), encoded by WP_036213367.1.
- H2O + Maltotetraose → D-Glucose + Maltotriose in the cytosol. Maltodextrin glucosidase (maltotetraose), encoded by WP_036213367.1.
- H2O + Maltotriose → D-Glucose + Maltose in the cytosol. Maltodextrin glucosidase (maltotriose) (EC 3.2.1.20), encoded by WP_036213367.1.
- 2-Phosphoglycolate + H2O → Glycolate + Phosphate in the cytosol. Phosphoglycolate phosphatase (EC 3.1.3.18), encoded by WP_036211691.1.
- D-Glucose 1-phosphate ⇌ D-Glucose 6-phosphate in the cytosol. Phosphoglucomutase (EC 5.4.2.5), encoded by WP_052101536.1.
- D-Glucose 6-phosphate + UDPglucose → H+ + Alpha,alpha'-Trehalose 6-phosphate + UDP in the cytosol. Alpha,alpha-trehalose-phosphate synthase (UDP-forming) (EC 2.4.1.15), encoded by WP_081974801.1.
- H2O + Alpha,alpha'-Trehalose 6-phosphate → Phosphate + Trehalose in the cytosol. Trehalose-phosphatase (EC 3.1.3.12), encoded by WP_036210281.1 or WP_081974801.1.
- H2O + Trehalose → 2 D-Glucose in the cytosol. Alpha,alpha-trehalase (EC 3.2.1.28), no gene assigned.
- D-Mannose 1-phosphate ⇌ D-Mannose 6-phosphate in the cytosol. Phosphomannomutase (EC 5.4.2.8), encoded by WP_036211176.1 or WP_052101536.1.
- H2O + Sucrose → D-Fructose + D-Glucose in the cytosol. Sucrose hydrolyzing enzyme (EC 3.2.1.48), encoded by WP_036213367.1.
- 2-Hydroxy-3-oxopropanoate + H+ + NADH ⇌ (R)-Glycerate + NAD+ in the cytosol. Tartronate semialdehyde reductase (EC 1.1.1.60), encoded by WP_036211197.1.
- UDPglucose ⇌ UDPgalactose in the cytosol. UDPglucose 4-epimerase (EC 5.1.3.2), encoded by WP_036209375.1 or WP_036211527.1.
- H2O + Uridine → D-Ribose + Uracil in the cytosol. Uridine hydrolase (EC 3.2.2.3), encoded by WP_036211430.1.
- 3-Methyl-2-oxobutanoate + CoA + Ferredoxin (oxidized form 4:2) ⇌ CO2 + H+ + Isobutyryl-CoA + Ferredoxin (reduced form 4:2) in the cytosol. 3-methyl-2-oxobutanoate dehydrogenase (ferredoxin), no gene assigned.

Genes: WP_036207963.1, WP_036213481.1, WP_036209250.1, WP_036211973.1, WP_036211430.1, WP_036212270.1, WP_036206917.1, WP_036207960.1, WP_036208185.1, WP_036208769.1, WP_081975021.1, WP_036210873.1, WP_036212344.1, WP_036212771.1, WP_052101000.1, WP_081974618.1, WP_081974658.1, WP_081974925.1, WP_036209496.1, WP_052101544.1, WP_036212549.1, WP_036212567.1, WP_036212564.1, WP_036212555.1, WP_036212786.1, WP_036213367.1, WP_036206559.1, WP_036211691.1, WP_052101536.1, WP_036211176.1, WP_036207058.1, WP_036207580.1, WP_036210281.1, WP_081974801.1, WP_036211197.1, WP_036209375.1, WP_036211527.1